Peptidoglycan biosynthesis in Cryobacterium adonitolivorans

Class: Cell wall biogenesis. Proteins placed by automatic annotation (unreviewed entries).

Member: D-alanine--D-alanine ligase (EC 6.3.2.4). Genes: ddl (E3O42_17565, A0A4R8VXN9), ddl (E3O42_07960, A0A4R8W515)
  2 D-alanine + ATP = D-alanyl-D-alanine + ADP + phosphate + H(+) [RHEA:11224]
Member: UDP-N-acetylmuramate dehydrogenase (EC 1.3.1.98). Genes: murB (E3O42_08440, A0A4R8W7L1)
  UDP-N-acetyl-alpha-D-muramate + NADP(+) = UDP-N-acetyl-3-O-(1-carboxyvinyl)-alpha-D-glucosamine + NADPH + H(+) [RHEA:12248]
Member: glutamate racemase (EC 5.1.1.3). Genes: murI (E3O42_16130, A0A4R8VZU4)
  L-glutamate = D-glutamate [RHEA:12813]
Member: UDP-N-acetylmuramoyl-L-alanine--D-glutamate ligase (EC 6.3.2.9). Genes: murD (E3O42_07430, A0A4R8W5X7)
  UDP-N-acetyl-alpha-D-muramoyl-L-alanine + D-glutamate + ATP = UDP-N-acetyl-alpha-D-muramoyl-L-alanyl-D-glutamate + ADP + phosphate + H(+) [RHEA:16429]
Member: UDP-N-acetylglucosamine 1-carboxyvinyltransferase (EC 2.5.1.7). Genes: murA (E3O42_17580, A0A4R8VXQ7)
  phosphoenolpyruvate + UDP-N-acetyl-alpha-D-glucosamine = UDP-N-acetyl-3-O-(1-carboxyvinyl)-alpha-D-glucosamine + phosphate [RHEA:18681]
Member: UDP-N-acetylmuramate--L-alanine ligase (EC 6.3.2.8). Genes: murC (E3O42_07415, A0A4V3ICT0)
  UDP-N-acetyl-alpha-D-muramate + L-alanine + ATP = UDP-N-acetyl-alpha-D-muramoyl-L-alanine + ADP + phosphate + H(+) [RHEA:23372]
Member: UDP-N-acetylmuramoyl-tripeptide--D-alanyl-D-alanine ligase (EC 6.3.2.10). Genes: murF (E3O42_07440, A0A4R8W988)
  D-alanyl-D-alanine + UDP-N-acetyl-alpha-D-muramoyl-L-alanyl-gamma-D-glutamyl-meso-2,6-diaminopimelate + ATP = UDP-N-acetyl-alpha-D-muramoyl-L-alanyl-gamma-D-glutamyl-meso-2,6-diaminopimeloyl-D-alanyl-D-alanine + ADP + phosphate + H(+) [RHEA:28374]
Member: phospho-N-acetylmuramoyl-pentapeptide-transferase (EC 2.7.8.13). Genes: mraY (E3O42_07435, A0A4R8W945)
  UDP-N-acetyl-alpha-D-muramoyl-L-alanyl-gamma-D-glutamyl-meso-2,6-diaminopimeloyl-D-alanyl-D-alanine + di-trans,octa-cis-undecaprenyl phosphate = di-trans,octa-cis-undecaprenyl diphospho-N-acetyl-alpha-D-muramoyl-L-alanyl-D-glutamyl-meso-2,6-diaminopimeloyl-D-alanyl-D-alanine + UMP [RHEA:28386]
Member: undecaprenyldiphospho-muramoylpentapeptide beta-N-acetylglucosaminyltransferase (EC 2.4.1.227). Genes: murG (E3O42_07420, A0A4V3ICS3)
  di-trans,octa-cis-undecaprenyl diphospho-N-acetyl-alpha-D-muramoyl-L-alanyl-D-glutamyl-meso-2,6-diaminopimeloyl-D-alanyl-D-alanine + UDP-N-acetyl-alpha-D-glucosamine = di-trans,octa-cis-undecaprenyl diphospho-[N-acetyl-alpha-D-glucosaminyl-(1->4)]-N-acetyl-alpha-D-muramoyl-L-alanyl-D-glutamyl-meso-2,6-diaminopimeloyl-D-alanyl-D-alanine + UDP + H(+) [RHEA:31227]
Member: lipid II isoglutaminyl synthase (glutamine-hydrolyzing) (EC 6.3.5.13); glutaminase (EC 3.5.1.2). Genes: gatD (E3O42_13760, A0A4R8W2W1)
  beta-D-GlcNAc-(1->4)-Mur2Ac(oyl-L-Ala-gamma-D-Glu-L-Lys-D-Ala-D-Ala)-di-trans,octa-cis-undecaprenyl diphosphate + L-glutamine + ATP + H2O = beta-D-GlcNAc-(1->4)-Mur2Ac(oyl-L-Ala-D-isoglutaminyl-L-Lys-D-Ala-D-Ala)-di-trans,octa-cis-undecaprenyl diphosphate + L-glutamate + ADP + phosphate + H(+) [RHEA:57928]
  L-glutamine + H2O = L-glutamate + NH4(+) [RHEA:15889]
Member: lipid II isoglutaminyl synthase (glutamine-hydrolyzing) (EC 6.3.5.13). Genes: murT (E3O42_13755, A0A4R8VZL7)
  beta-D-GlcNAc-(1->4)-Mur2Ac(oyl-L-Ala-gamma-D-Glu-L-Lys-D-Ala-D-Ala)-di-trans,octa-cis-undecaprenyl diphosphate + L-glutamine + ATP + H2O = beta-D-GlcNAc-(1->4)-Mur2Ac(oyl-L-Ala-D-isoglutaminyl-L-Lys-D-Ala-D-Ala)-di-trans,octa-cis-undecaprenyl diphosphate + L-glutamate + ADP + phosphate + H(+) [RHEA:57928]
  beta-D-GlcNAc-(1->4)-Mur2Ac(oyl-L-Ala-gamma-D-O-P-Glu-L-Lys-D-Ala-D-Ala)-di-trans,octa-cis-undecaprenyl diphosphate + NH4(+) = beta-D-GlcNAc-(1->4)-Mur2Ac(oyl-L-Ala-D-isoglutaminyl-L-Lys-D-Ala-D-Ala)-di-trans,octa-cis-undecaprenyl diphosphate + phosphate + H(+) [RHEA:57932]
  beta-D-GlcNAc-(1->4)-Mur2Ac(oyl-L-Ala-gamma-D-Glu-L-Lys-D-Ala-D-Ala)-di-trans,octa-cis-undecaprenyl diphosphate + ATP = beta-D-GlcNAc-(1->4)-Mur2Ac(oyl-L-Ala-gamma-D-O-P-Glu-L-Lys-D-Ala-D-Ala)-di-trans,octa-cis-undecaprenyl diphosphate + ADP [RHEA:59488]
Other members. Genes: murE (E3O42_07445, A0A4R8W563), murE (E3O42_02245, A0A4R8WBP7)
